Thymidylate biosynthesis in Agathobaculum NTUH-O15-33

Genome GCF_033193315.1 (Clostridia); 4 of 7 orthologous groups present.

- NrdD, Anaerobic ribonucleoside-triphosphate reductase (COG1328; EC 1.1.98.6): RWV98_RS14495 (WP_317861651.1, 777 aa)
- Dcd, dCTP deaminase (COG0717; EC 3.5.4.13): RWV98_RS09535 (WP_317865500.1, 177 aa)
- Dut, dUTP pyrophosphatase (dUTPase) (COG0756; EC 3.6.1.23): RWV98_RS10180 (WP_280962134.1, 175 aa)
- ThyX, Thymidylate synthase, FAD-dependent (COG1351; EC 2.1.1.148): RWV98_RS09405 (WP_317865457.1, 259 aa)
Not found in this genome: Dut2 (COG4508), ThyA (COG0207), Tmk (COG0125)
